MapMan bin: Protein modification > acetylation > NatC N-terminal acetylase complex > catalytic component NAA30
Species: Olea europaea
Database: MapMan bin assignment (PLAZA 5.0)
Identifier: 18.2.3.1
Parent bin: Protein modification > acetylation > NatC N-terminal acetylase complex

Genes assigned to this bin (1):
- Oeu048678.3
